A KEGG organism pathway
Organism: Alkalicoccobacillus gibsonii (Prokaryotes > Bacteria > Bacilli > Alkalicoccobacillus)
Projected from a reference pathway through KEGG orthologs, so not all of it need apply to this organism.

## Reaction sequence 1
Step 1: 5-Phospho-alpha-D-ribose 1-diphosphate + L-Glutamine => 5-Phosphoribosylamine. 5-Phosphoribosylamine + Diphosphate + L-Glutamate <=> L-Glutamine + 5-Phospho-alpha-D-ribose 1-diphosphate + H2O (R01072, EC 2.4.2.14). Catalysed by amidophosphoribosyltransferase: BGM20_18405.
Step 2: 5-Phosphoribosylamine => 5'-Phosphoribosylglycinamide. ATP + 5-Phosphoribosylamine + Glycine <=> ADP + Orthophosphate + 5'-Phosphoribosylglycinamide (R04144, EC 6.3.4.13). Catalysed by phosphoribosylamine---glycine ligase: BGM20_18425.
Step 3: 5'-Phosphoribosylglycinamide => 5'-Phosphoribosyl-N-formylglycinamide. 10-Formyltetrahydrofolate + 5'-Phosphoribosylglycinamide <=> Tetrahydrofolate + 5'-Phosphoribosyl-N-formylglycinamide (R04325, EC 2.1.2.2). Catalysed by phosphoribosylglycinamide formyltransferase 1: BGM20_18415. Alternatively: Formate + ATP + 5'-Phosphoribosylglycinamide <=> ADP + Orthophosphate + 5'-Phosphoribosyl-N-formylglycinamide (R06974, EC 6.3.1.21). Catalysed by phosphoribosylglycinamide formyltransferase 2: BGM20_16160.
Step 4: 5'-Phosphoribosyl-N-formylglycinamide => 2-(Formamido)-N1-(5'-phosphoribosyl)acetamidine. ATP + 5'-Phosphoribosyl-N-formylglycinamide + L-Glutamine + H2O <=> ADP + Orthophosphate + 2-(Formamido)-N1-(5'-phosphoribosyl)acetamidine + L-Glutamate (R04463, EC 6.3.5.3). Catalysed by phosphoribosylformylglycinamidine synthase subunit PurS: BGM20_18390; phosphoribosylformylglycinamidine synthase subunit PurQ / glutaminase: BGM20_18395; phosphoribosylformylglycinamidine synthase subunit PurL: BGM20_18400.
Step 5: 2-(Formamido)-N1-(5'-phosphoribosyl)acetamidine => Aminoimidazole ribotide. ATP + 2-(Formamido)-N1-(5'-phosphoribosyl)acetamidine <=> ADP + Orthophosphate + Aminoimidazole ribotide (R04208, EC 6.3.3.1). Catalysed by phosphoribosylformylglycinamidine cyclo-ligase: BGM20_18410.
Step 6: Aminoimidazole ribotide => 5-Carboxyamino-1-(5-phospho-D-ribosyl)imidazole. ATP + Aminoimidazole ribotide + HCO3- <=> ADP + Orthophosphate + 5-Carboxyamino-1-(5-phospho-D-ribosyl)imidazole (R07404, EC 6.3.4.18). Catalysed by 5-(carboxyamino)imidazole ribonucleotide synthase: BGM20_18375.
Step 7: 5-Carboxyamino-1-(5-phospho-D-ribosyl)imidazole <=> 1-(5-Phospho-D-ribosyl)-5-amino-4-imidazolecarboxylate (R07405, EC 5.4.99.18). Catalysed by 5-(carboxyamino)imidazole ribonucleotide mutase: BGM20_18370.
Step 8: 1-(5-Phospho-D-ribosyl)-5-amino-4-imidazolecarboxylate <=> 1-(5'-Phosphoribosyl)-5-amino-4-(N-succinocarboxamide)-imidazole. ATP + 1-(5-Phospho-D-ribosyl)-5-amino-4-imidazolecarboxylate + L-Aspartate <=> ADP + Orthophosphate + 1-(5'-Phosphoribosyl)-5-amino-4-(N-succinocarboxamide)-imidazole (R04591, EC 6.3.2.6). Catalysed by phosphoribosylaminoimidazole-succinocarboxamide synthase: BGM20_18385.
Step 9: 1-(5'-Phosphoribosyl)-5-amino-4-(N-succinocarboxamide)-imidazole <=> 1-(5'-Phosphoribosyl)-5-amino-4-imidazolecarboxamide. 1-(5'-Phosphoribosyl)-5-amino-4-(N-succinocarboxamide)-imidazole <=> Fumarate + 1-(5'-Phosphoribosyl)-5-amino-4-imidazolecarboxamide (R04559, EC 4.3.2.2). Catalysed by adenylosuccinate lyase: BGM20_18380.
Step 10: 1-(5'-Phosphoribosyl)-5-amino-4-imidazolecarboxamide => 1-(5'-Phosphoribosyl)-5-formamido-4-imidazolecarboxamide. 10-Formyltetrahydrofolate + 1-(5'-Phosphoribosyl)-5-amino-4-imidazolecarboxamide <=> Tetrahydrofolate + 1-(5'-Phosphoribosyl)-5-formamido-4-imidazolecarboxamide (R04560, EC 2.1.2.3). Catalysed by phosphoribosylaminoimidazolecarboxamide formyltransferase / IMP cyclohydrolase: BGM20_18420.
Step 11: 1-(5'-Phosphoribosyl)-5-formamido-4-imidazolecarboxamide <=> IMP. IMP + H2O <=> 1-(5'-Phosphoribosyl)-5-formamido-4-imidazolecarboxamide (R01127, EC 3.5.4.10). Catalysed by phosphoribosylaminoimidazolecarboxamide formyltransferase / IMP cyclohydrolase: BGM20_18420.

## Reaction sequence 2
Step 1: IMP => Xanthosine 5'-phosphate. IMP + NAD+ + H2O <=> Xanthosine 5'-phosphate + NADH + H+ (R01130, EC 1.1.1.205). Catalysed by IMP dehydrogenase: BGM20_14860.
Step 2: Xanthosine 5'-phosphate => GMP. ATP + Xanthosine 5'-phosphate + Ammonia <=> AMP + Diphosphate + GMP (R01230, EC 6.3.5.2). Catalysed by GMP synthase (glutamine-hydrolysing): BGM20_18340. Alternatively: ATP + Xanthosine 5'-phosphate + L-Glutamine + H2O <=> AMP + Diphosphate + GMP + L-Glutamate (R01231, EC 6.3.5.2). Catalysed by GMP synthase (glutamine-hydrolysing): BGM20_18340.
Step 3: GMP <=> GDP. ATP + GMP <=> ADP + GDP (R00332, EC 2.7.4.8). Catalysed by guanylate kinase: BGM20_02230.
Step 4: GDP <=> GTP. ATP + GDP <=> ADP + GTP (R00330, EC 2.7.4.6). Catalysed by nucleoside-diphosphate kinase: BGM20_05085.

## Reaction sequence 3
Step 1: IMP => N6-(1,2-Dicarboxyethyl)-AMP. GTP + IMP + L-Aspartate <=> GDP + Orthophosphate + N6-(1,2-Dicarboxyethyl)-AMP (R01135, EC 6.3.4.4). Catalysed by adenylosuccinate synthase: BGM20_14490.
Step 2: N6-(1,2-Dicarboxyethyl)-AMP => AMP. N6-(1,2-Dicarboxyethyl)-AMP <=> Fumarate + AMP (R01083, EC 4.3.2.2). Catalysed by adenylosuccinate lyase: BGM20_18380.
Step 3: AMP <=> ADP. ATP + AMP <=> 2 ADP (R00127, EC 2.7.4.3). Catalysed by adenylate kinase: BGM20_15635.
Step 4: ADP <=> ATP. ATP + NDP <=> ADP + Nucleoside triphosphate (R00331, EC 2.7.4.6). Catalysed by nucleoside-diphosphate kinase: BGM20_05085.

## Reaction sequence 4
Step 1: ADP => dADP. dADP + Thioredoxin disulfide + H2O <=> Thioredoxin + ADP (R02017, EC 1.17.4.1). Catalysed by ribonucleoside-diphosphate reductase alpha chain: BGM20_03095; ribonucleoside-diphosphate reductase beta chain: BGM20_03100.
Step 2: dADP <=> dATP. ATP + dADP <=> ADP + dATP (R01137, EC 2.7.4.6). Catalysed by nucleoside-diphosphate kinase: BGM20_05085.
Step 3: New starting compound: GDP => dGDP. dGDP + Thioredoxin disulfide + H2O <=> GDP + Thioredoxin (R02019, EC 1.17.4.1). Catalysed by ribonucleoside-diphosphate reductase alpha chain: BGM20_03095; ribonucleoside-diphosphate reductase beta chain: BGM20_03100.
Step 4: dGDP <=> dGTP. ATP + dGDP <=> ADP + dGTP (R01857, EC 2.7.4.6). Catalysed by nucleoside-diphosphate kinase: BGM20_05085.
Step 5: New starting compound: CDP => dCDP. dCDP + Thioredoxin disulfide + H2O <=> Thioredoxin + CDP (R02024, EC 1.17.4.1). Catalysed by ribonucleoside-diphosphate reductase alpha chain: BGM20_03095; ribonucleoside-diphosphate reductase beta chain: BGM20_03100.
Step 6: dCDP => dCTP. ATP + dCDP <=> ADP + dCTP (R02326, EC 2.7.4.6). Catalysed by nucleoside-diphosphate kinase: BGM20_05085.
Step 7: New starting compound: UDP => dUDP. dUDP + Thioredoxin disulfide + H2O <=> Thioredoxin + UDP (R02018, EC 1.17.4.1). Catalysed by ribonucleoside-diphosphate reductase alpha chain: BGM20_03095; ribonucleoside-diphosphate reductase beta chain: BGM20_03100.
Step 8: dUDP => dUTP. ATP + dUDP <=> ADP + dUTP (R02331, EC 2.7.4.6). Catalysed by nucleoside-diphosphate kinase: BGM20_05085.

## Reaction sequence 5 (genes listed for only part of it)
Step 1: AMP => IMP. Reaction R00181. No gene is listed for this step.
Step 2: IMP => Inosine. IMP + H2O <=> Inosine + Orthophosphate (R01126, EC 3.1.3.5). Catalysed by 5'-nucleotidase: BGM20_10285; 2',3'-cyclic-nucleotide 2'-phosphodiesterase / 3'-nucleotidase / 5'-nucleotidase: cpdB (BGM20_19095).
Step 3: From the substrate of step 1: AMP => Adenosine. AMP + H2O <=> Adenosine + Orthophosphate (R00183, EC 3.1.3.5). Catalysed by 5'-nucleotidase: BGM20_10285; 2',3'-cyclic-nucleotide 2'-phosphodiesterase / 3'-nucleotidase / 5'-nucleotidase: cpdB.
Step 4: Adenosine => Inosine. Adenosine + H2O <=> Inosine + Ammonia (R01560, EC 3.5.4.4). Catalysed by purine-nucleoside/S-methyl-5'-thioadenosine phosphorylase / adenosine deaminase: BGM20_02075.
Step 5: Inosine <=> Hypoxanthine. Inosine + Orthophosphate <=> Hypoxanthine + alpha-D-Ribose 1-phosphate (R01863, EC 2.4.2.1). Catalysed by purine-nucleoside phosphorylase: BGM20_05470; purine-nucleoside phosphorylase: BGM20_04405; purine-nucleoside/S-methyl-5'-thioadenosine phosphorylase / adenosine deaminase: BGM20_02075.
Step 6: Hypoxanthine => Xanthine. Hypoxanthine + NAD+ + H2O <=> Xanthine + NADH + H+ (R01768, EC 1.17.1.4). Catalysed by xanthine dehydrogenase molybdenum-binding subunit: BGM20_10345.
Step 7: Xanthine => Urate. Xanthine + NAD+ + H2O <=> Urate + NADH + H+ (R02103, EC 1.17.1.4). Catalysed by xanthine dehydrogenase molybdenum-binding subunit: BGM20_10345.

## Reaction sequence 6 (genes listed for only part of it)
Step 1: Xanthine => Urate. Reaction R02103 (BGM20_10345), as in step 7 of reaction sequence 5.
Step 2: Urate => 5-Hydroxyisourate. Urate + Oxygen + H2O <=> 5-Hydroxyisourate + Hydrogen peroxide (R02106, EC 1.7.3.3). Catalysed by urate oxidase / 2-oxo-4-hydroxy-4-carboxy-5-ureidoimidazoline decarboxylase: BGM20_10325.
Step 3: 5-Hydroxyisourate => 5-Hydroxy-2-oxo-4-ureido-2,5-dihydro-1H-imidazole-5-carboxylate. 5-Hydroxyisourate + H2O <=> 5-Hydroxy-2-oxo-4-ureido-2,5-dihydro-1H-imidazole-5-carboxylate (R06601, EC 3.5.2.17). Catalysed by 5-hydroxyisourate hydrolase: BGM20_10330.
Step 4: 5-Hydroxy-2-oxo-4-ureido-2,5-dihydro-1H-imidazole-5-carboxylate => (S)-Allantoin. 5-Hydroxy-2-oxo-4-ureido-2,5-dihydro-1H-imidazole-5-carboxylate <=> (S)-Allantoin + CO2 (R06604, EC 4.1.1.97). Catalysed by urate oxidase / 2-oxo-4-hydroxy-4-carboxy-5-ureidoimidazoline decarboxylase: BGM20_10325.
Step 5: (S)-Allantoin <=> Allantoate. (S)-Allantoin + H2O <=> Allantoate (R02425, EC 3.5.2.5). Catalysed by allantoinase: BGM20_10305.
Step 6: Allantoate <=> Urea. Reaction R02422. No gene is listed for this step.

## Reaction sequence 7
Step 1: GMP => Guanosine. GMP + H2O <=> Guanosine + Orthophosphate (R01227, EC 3.1.3.5). Catalysed by 5'-nucleotidase: BGM20_10285; 2',3'-cyclic-nucleotide 2'-phosphodiesterase / 3'-nucleotidase / 5'-nucleotidase: cpdB.
Step 2: Guanosine <=> Guanine. Guanosine + Orthophosphate <=> Guanine + alpha-D-Ribose 1-phosphate (R02147, EC 2.4.2.1). Catalysed by purine-nucleoside phosphorylase: BGM20_05470; purine-nucleoside phosphorylase: BGM20_04405; purine-nucleoside/S-methyl-5'-thioadenosine phosphorylase / adenosine deaminase: BGM20_02075.
Step 3: Guanine => Xanthine. Guanine + H2O <=> Xanthine + Ammonia (R01676, EC 3.5.4.3). Catalysed by guanine deaminase: BGM20_00905.
Step 4: Xanthine => Urate. Reaction R02103 (BGM20_10345), as in step 7 of reaction sequence 5.

## Further reactions
* D-Ribose 5-phosphate => 5-Phospho-alpha-D-ribose 1-diphosphate. ATP + D-Ribose 5-phosphate <=> AMP + 5-Phospho-alpha-D-ribose 1-diphosphate (R01049, EC 2.7.6.1). Catalysed by ribose-phosphate pyrophosphokinase: BGM20_15110.
* 1-(5'-Phosphoribosyl)-5-amino-4-imidazolecarboxamide <=> 5-Amino-4-imidazolecarboxyamide. 1-(5'-Phosphoribosyl)-5-amino-4-imidazolecarboxamide + Diphosphate <=> 5-Amino-4-imidazolecarboxyamide + 5-Phospho-alpha-D-ribose 1-diphosphate (R04378, EC 2.4.2.7). Catalysed by adenine phosphoribosyltransferase: BGM20_07715.
* Adenine => Hypoxanthine. Adenine + H2O <=> Hypoxanthine + Ammonia (R01244, EC 3.5.4.2). Catalysed by adenine deaminase: BGM20_01625, BGM20_18445.
* Hypoxanthine => IMP. IMP + Diphosphate <=> Hypoxanthine + 5-Phospho-alpha-D-ribose 1-diphosphate (R01132, EC 2.4.2.8). Catalysed by hypoxanthine phosphoribosyltransferase: BGM20_15205.
* Adenine <=> Deoxyadenosine. Deoxyadenosine + Orthophosphate <=> Adenine + 2-Deoxy-D-ribose 1-phosphate (R02557, EC 2.4.2.1). Catalysed by purine-nucleoside phosphorylase: BGM20_05470; purine-nucleoside phosphorylase: BGM20_04405.
* Deoxyadenosine => dAMP. ATP + Deoxyadenosine <=> ADP + dAMP (R02089, EC 2.7.1.76). Catalysed by deoxyadenosine/deoxycytidine kinase: BGM20_14890.
* dAMP <=> dADP. ATP + dAMP <=> ADP + dADP (R01547, EC 2.7.4.3). Catalysed by adenylate kinase: BGM20_15635.
* dAMP <=> Deoxyadenosine. dAMP + H2O <=> Deoxyadenosine + Orthophosphate (R02088, EC 3.1.3.5). Catalysed by 5'-nucleotidase: BGM20_10285; 2',3'-cyclic-nucleotide 2'-phosphodiesterase / 3'-nucleotidase / 5'-nucleotidase: cpdB.
* Deoxyinosine <=> Hypoxanthine. Deoxyinosine + Orthophosphate <=> Hypoxanthine + 2-Deoxy-D-ribose 1-phosphate (R02748, EC 2.4.2.1). Catalysed by purine-nucleoside phosphorylase: BGM20_05470; purine-nucleoside phosphorylase: BGM20_04405.
* AMP <=> Adenine. AMP + Diphosphate <=> Adenine + 5-Phospho-alpha-D-ribose 1-diphosphate (R00190, EC 2.4.2.7). Catalysed by adenine phosphoribosyltransferase: BGM20_07715.
* Adenosine <=> Adenine. Adenosine + Orthophosphate <=> Adenine + alpha-D-Ribose 1-phosphate (R01561, EC 2.4.2.1). Catalysed by purine-nucleoside phosphorylase: BGM20_05470; purine-nucleoside phosphorylase: BGM20_04405; purine-nucleoside/S-methyl-5'-thioadenosine phosphorylase / adenosine deaminase: BGM20_02075.
* Xanthine => Xanthosine 5'-phosphate. Xanthosine 5'-phosphate + Diphosphate <=> Xanthine + 5-Phospho-alpha-D-ribose 1-diphosphate (R02142, EC 2.4.2.22, 2.4.2.8). Catalysed by hypoxanthine phosphoribosyltransferase: BGM20_15205; xanthine phosphoribosyltransferase: BGM20_04745.
* Xanthosine 5'-phosphate => Xanthosine. Xanthosine 5'-phosphate + H2O <=> Xanthosine + Orthophosphate (R02719, EC 3.1.3.5). Catalysed by 5'-nucleotidase: BGM20_10285; 2',3'-cyclic-nucleotide 2'-phosphodiesterase / 3'-nucleotidase / 5'-nucleotidase: cpdB.
* Xanthosine <=> Xanthine. Xanthosine + Orthophosphate <=> Xanthine + alpha-D-Ribose 1-phosphate (R02297, EC 2.4.2.1). Catalysed by purine-nucleoside phosphorylase: BGM20_05470; purine-nucleoside phosphorylase: BGM20_04405.
* Allantoate => (S)-Ureidoglycine. Allantoate + H2O <=> (S)-Ureidoglycine + Ammonia + CO2 (R02423, EC 3.5.3.9). Catalysed by allantoate deiminase: BGM20_10370.
* Urea => HCO3- + Ammonia. Urea + 2 H2O <=> HCO3- + 2 Ammonia (R13420, EC 3.5.1.5). Catalysed by urease subunit alpha: BGM20_12520; urease subunit beta: BGM20_12525; urease subunit gamma: BGM20_12530.
* Oxamate => Oxalate + Ammonia. Oxamate + H2O <=> Oxalate + Ammonia (R11617, EC 3.5.1.126). Catalysed by oxamate amidohydrolase: BGM20_12230.
* (S)-Ureidoglycine => Glycine + Oxalureate. (S)-Ureidoglycine + Glyoxylate <=> Glycine + Oxalureate (R10908, EC 2.6.1.112). Catalysed by (S)-ureidoglycine---glyoxylate transaminase: BGM20_10365.
* GMP => IMP. IMP + Ammonia + NADP+ <=> GMP + NADPH + H+ (R01134, EC 1.7.1.7). Catalysed by GMP reductase: BGM20_10165.
* Guanine => GMP. GMP + Diphosphate <=> Guanine + 5-Phospho-alpha-D-ribose 1-diphosphate (R01229, EC 2.4.2.22, 2.4.2.8). Catalysed by hypoxanthine phosphoribosyltransferase: BGM20_15205; xanthine phosphoribosyltransferase: BGM20_04745.
* dGTP => dGMP. dGTP + H2O <=> dGMP + Diphosphate (R01855, EC 3.6.1.-). Catalysed by XTP/dITP diphosphohydrolase: BGM20_08120.
* dGMP <=> Deoxyguanosine. dGMP + H2O <=> Deoxyguanosine + Orthophosphate (R01968, EC 3.1.3.5). Catalysed by 5'-nucleotidase: BGM20_10285; 2',3'-cyclic-nucleotide 2'-phosphodiesterase / 3'-nucleotidase / 5'-nucleotidase: cpdB.
* Deoxyguanosine <=> dGMP. ATP + Deoxyguanosine <=> ADP + dGMP (R01967, EC 2.7.1.113). Catalysed by deoxyguanosine kinase: BGM20_14895.
* dGMP <=> dGDP. ATP + dGMP <=> ADP + dGDP (R02090, EC 2.7.4.8). Catalysed by guanylate kinase: BGM20_02230.
* N6-Succino-2-amino-2'-deoxyadenylate => dZMP. N6-Succino-2-amino-2'-deoxyadenylate <=> dZMP + Fumarate (R12851, EC 4.3.2.2). Catalysed by adenylosuccinate lyase: BGM20_18380.
* dZMP => dZDP. dZMP + ATP <=> dZDP + ADP (R12852, EC 2.7.4.8). Catalysed by guanylate kinase: BGM20_02230.
* dZDP => dZTP. dZDP + ATP <=> dZTP + ADP (R12853, EC 2.7.4.6). Catalysed by nucleoside-diphosphate kinase: BGM20_05085.
* Deoxyguanosine <=> Guanine. Deoxyguanosine + Orthophosphate <=> Guanine + 2-Deoxy-D-ribose 1-phosphate (R01969, EC 2.4.2.1). Catalysed by purine-nucleoside phosphorylase: BGM20_05470; purine-nucleoside phosphorylase: BGM20_04405.
* GTP => Guanosine 3'-diphosphate 5'-triphosphate. ATP + GTP <=> AMP + Guanosine 3'-diphosphate 5'-triphosphate (R00429, EC 2.7.6.5). Catalysed by GTP diphosphokinase / guanosine-3',5'-bis(diphosphate) 3'-diphosphatase: BGM20_07710; GTP pyrophosphokinase: BGM20_13510, BGM20_21105.
* Guanosine 3',5'-bis(diphosphate) <=> GDP. Guanosine 3',5'-bis(diphosphate) + H2O <=> GDP + Diphosphate (R00336, EC 3.1.7.2). Catalysed by GTP diphosphokinase / guanosine-3',5'-bis(diphosphate) 3'-diphosphatase: BGM20_07710.
* IDP <=> ITP. ATP + IDP <=> ADP + ITP (R00722, EC 2.7.4.6). Catalysed by nucleoside-diphosphate kinase: BGM20_05085.
* ITP => IMP. ITP + H2O <=> IMP + Diphosphate (R00720, EC 3.6.1.66). Catalysed by XTP/dITP diphosphohydrolase: BGM20_08120.
* ADP-ribose => D-Ribose 5-phosphate. ADP-ribose + H2O <=> AMP + D-Ribose 5-phosphate (R01054, EC 3.6.1.13, 3.6.1.-). Catalysed by ADP-ribose diphosphatase: BGM20_05535.
* alpha-D-Ribose 1-phosphate <=> D-Ribose 5-phosphate (R01057, EC 5.4.2.2, 5.4.2.7). Catalysed by phosphoglucomutase: BGM20_19935; phosphopentomutase: BGM20_05475.
* XTP => Xanthosine 5'-phosphate. XTP + H2O <=> Xanthosine 5'-phosphate + Diphosphate (R02720, EC 3.6.1.66). Catalysed by XTP/dITP diphosphohydrolase: BGM20_08120.
* dIDP <=> dITP. ATP + dIDP <=> ADP + dITP (R03530, EC 2.7.4.6). Catalysed by nucleoside-diphosphate kinase: BGM20_05085.
* dITP => 2'-Deoxyinosine 5'-phosphate. dITP + H2O <=> 2'-Deoxyinosine 5'-phosphate + Diphosphate (R03531, EC 3.6.1.66). Catalysed by XTP/dITP diphosphohydrolase: BGM20_08120.
* 2',3'-Cyclic AMP => 3'-AMP. 2',3'-Cyclic AMP + H2O <=> 3'-AMP (R03537, EC 3.1.4.16). Catalysed by 2',3'-cyclic-nucleotide 2'-phosphodiesterase / 3'-nucleotidase / 5'-nucleotidase: cpdB; 2',3'-cyclic-nucleotide 2'-phosphodiesterase: BGM20_02875.
* 3'-AMP => Adenosine. 3'-AMP + H2O <=> Adenosine + Orthophosphate (R01562, EC 3.1.3.6). Catalysed by 2',3'-cyclic-nucleotide 2'-phosphodiesterase / 3'-nucleotidase / 5'-nucleotidase: cpdB.
* 2',3'-Cyclic GMP => Guanosine 3'-phosphate. 2',3'-Cyclic GMP + H2O <=> Guanosine 3'-phosphate (R05135, EC 3.1.4.16). Catalysed by 2',3'-cyclic-nucleotide 2'-phosphodiesterase / 3'-nucleotidase / 5'-nucleotidase: cpdB; 2',3'-cyclic-nucleotide 2'-phosphodiesterase: BGM20_02875.
* Guanosine 3'-phosphate => Guanosine. Guanosine 3'-phosphate + H2O <=> Guanosine + Orthophosphate (R02148, EC 3.1.3.6). Catalysed by 2',3'-cyclic-nucleotide 2'-phosphodiesterase / 3'-nucleotidase / 5'-nucleotidase: cpdB.
* Sulfate => Adenylyl sulfate. ATP + Sulfate <=> Diphosphate + Adenylyl sulfate (R00529, EC 2.7.7.4). Catalysed by sulfate adenylyltransferase: BGM20_20740, BGM20_02185.
* Adenylyl sulfate => 3'-Phosphoadenylyl sulfate. ATP + Adenylyl sulfate <=> ADP + 3'-Phosphoadenylyl sulfate (R00509, EC 2.7.1.25). Catalysed by adenylylsulfate kinase: BGM20_20735, BGM20_02190.

Name of this pathway: Purine metabolism - Alkalicoccobacillus gibsonii
KEGG pathway bgi00230
Class: Metabolism > Nucleotide metabolism

## Modules complete in this genome
* De novo purine biosynthesis, PRPP + glutamine => IMP (M00048)
* Adenine ribonucleotide biosynthesis, IMP => ADP,ATP (M00049)
* Guanine ribonucleotide biosynthesis, IMP => GDP,GTP (M00050)
* Deoxyribonucleotide biosynthesis, ADP/GDP/CDP/UDP => dATP/dGTP/dCTP/dUTP (M00053)
* PRPP biosynthesis, ribose-5P => PRPP (M00005)
